Lipoprotein biosynthesis (diacylglyceryl transfer) in Helicobacter bilis ATCC 43879

Class: Protein modification. Proteins placed by automatic annotation (unreviewed entries).

Member: phosphatidylglycerol--prolipoprotein diacylglyceryl transferase (EC 2.5.1.145). Genes: lgt (HRAG_01345, C3XGZ9)
  L-cysteinyl-[prolipoprotein] + a 1,2-diacyl-sn-glycero-3-phospho-(1'-sn-glycerol) = an S-1,2-diacyl-sn-glyceryl-L-cysteinyl-[prolipoprotein] + sn-glycerol 1-phosphate + H(+) [RHEA:56712]
